Glycerol degradation via glycerol kinase pathway in Astatotilapia calliptera

Class: Polyol metabolism. Proteins placed by automatic annotation (unreviewed entries).

Sub-pathway: sn-glycerol 3-phosphate from glycerol
Step 1 of 1: glycerol kinase (EC 2.7.1.30). Genes: GK3P (A0A3P8N6H3)
  glycerol + ATP = sn-glycerol 3-phosphate + ADP + H(+) [RHEA:21644]

Not placed at a step:
Other members. Genes: GK3P (A0A3P8N6K5), ENSACLG00000009593.2 (A0A3P8PAN1)
